Organism: Streptomyces bingchenggensis BCW-1. Proteins placed by automatic annotation (unreviewed entries).

Sub-pathway: carbamoyl phosphate from L-arginine
Step 1 of 2: arginine deiminase (EC 3.5.3.6). Genes: arcA (SBI_03212, D7C8E4)
  L-arginine + H2O = L-citrulline + NH4(+) [RHEA:19597]

Pathway: L-arginine degradation via ADI pathway (amino-acid degradation) in Streptomyces bingchenggensis BCW-1.
